Isopentenyl diphosphate biosynthesis via DXP pathway in Helicobacter ailurogastricus

Class: Isoprenoid biosynthesis. Proteins placed by automatic annotation (unreviewed entries).

Sub-pathway: isopentenyl diphosphate from 1-deoxy-D-xylulose 5-phosphate
Step 1 of 6: 1-deoxy-D-xylulose-5-phosphate reductoisomerase (EC 1.1.1.267). Genes: dxr (HAL011_04740, A0A0K2XI08)
  2-C-methyl-D-erythritol 4-phosphate + NADP(+) = 1-deoxy-D-xylulose 5-phosphate + NADPH + H(+) [RHEA:13717]
Step 3 of 6: 4-(cytidine 5'-diphospho)-2-C-methyl-D-erythritol kinase (EC 2.7.1.148). Genes: ispE (HAL011_02210, A0A0K2XA96)
  4-CDP-2-C-methyl-D-erythritol + ATP = 4-CDP-2-C-methyl-D-erythritol 2-phosphate + ADP + H(+) [RHEA:18437]
Step 4 of 6: 2-C-methyl-D-erythritol 2,4-cyclodiphosphate synthase (EC 4.6.1.12). Genes: ispF (HAL011_04850, A0A0K2XAJ6)
  4-CDP-2-C-methyl-D-erythritol 2-phosphate = 2-C-methyl-D-erythritol 2,4-cyclic diphosphate + CMP [RHEA:23864]
Step 5 of 6: (E)-4-hydroxy-3-methylbut-2-enyl-diphosphate synthase (flavodoxin) (EC 1.17.7.3). Genes: ispG (HAL011_12570, A0A0K2X5Z2)
  (2E)-4-hydroxy-3-methylbut-2-enyl diphosphate + oxidized [flavodoxin] + H2O + 2 H(+) = 2-C-methyl-D-erythritol 2,4-cyclic diphosphate + reduced [flavodoxin] [RHEA:43604]
Step 6 of 6: 4-hydroxy-3-methylbut-2-enyl diphosphate reductase (EC 1.17.7.4). Genes: ispH (HAL011_14160, A0A0K2XEW9)
  isopentenyl diphosphate + 2 oxidized [2Fe-2S]-[ferredoxin] + H2O = (2E)-4-hydroxy-3-methylbut-2-enyl diphosphate + 2 reduced [2Fe-2S]-[ferredoxin] + 2 H(+) [RHEA:24488]
  dimethylallyl diphosphate + 2 oxidized [2Fe-2S]-[ferredoxin] + H2O = (2E)-4-hydroxy-3-methylbut-2-enyl diphosphate + 2 reduced [2Fe-2S]-[ferredoxin] + 2 H(+) [RHEA:24825]
